# Tryptophan metabolism - Bacillus bombysepticus
KEGG pathway bby00380
Organism: Bacillus bombysepticus (Prokaryotes > Bacteria > Bacilli > Bacillus)
Projected from a reference pathway through KEGG orthologs, so not all of it need apply to this organism.
Class: Metabolism > Amino acid metabolism

## Reactions
* L-Tryptophan => L-Formylkynurenine. L-Tryptophan + Oxygen <=> L-Formylkynurenine (R00678, EC 1.13.11.11). Catalysed by tryptophan 2,3-dioxygenase: CY96_12540.
* L-Formylkynurenine => L-Kynurenine. L-Formylkynurenine + H2O <=> Formate + L-Kynurenine (R01959, EC 3.5.1.9). Catalysed by arylformamidase: CY96_12545.
* 3-Hydroxy-L-kynurenine => 3-Hydroxyanthranilate. 3-Hydroxy-L-kynurenine + H2O <=> 3-Hydroxyanthranilate + L-Alanine (R02668, EC 3.7.1.3). Catalysed by kynureninase: CY96_12550.
* 3-Hydroxyanthranilate => Cinnavalininate. 2 3-Hydroxyanthranilate + 4 Oxygen <=> Cinnavalininate + 2 Superoxide + 2 Hydrogen peroxide + 2 H+ (R02670, EC 1.11.1.6). Catalysed by catalase: CY96_03505, CY96_04990, CY96_13890.
* Indole-3-acetaldehyde => Indole-3-acetate. Indole-3-acetaldehyde + NAD+ + H2O <=> Indole-3-acetate + NADH + H+ (R02678, EC 1.2.1.3). Catalysed by aldehyde dehydrogenase (NAD+): CY96_05595, CY96_12925, CY96_16765.
* L-Tryptophan => Indolepyruvate. L-Tryptophan + H2O + Oxygen <=> Indolepyruvate + Ammonia + Hydrogen peroxide (R00677, EC 1.4.3.2). Catalysed by L-amino-acid oxidase: CY96_08710, CY96_09165.
* (Indol-3-yl)acetamide => Indole-3-acetate. (Indol-3-yl)acetamide + H2O <=> Indole-3-acetate + Ammonia (R03096, EC 3.5.1.4). Catalysed by amidase: CY96_09370, CY96_08695, CY96_11750.
* L-Formylkynurenine => Formylanthranilate. L-Formylkynurenine + H2O <=> Formylanthranilate + L-Alanine (R03936, EC 3.7.1.3). Catalysed by kynureninase: CY96_12550.
* Formylanthranilate => Anthranilate. Formylanthranilate + H2O <=> Formate + Anthranilate (R00988, EC 3.5.1.9). Catalysed by arylformamidase: CY96_12545.
* L-Kynurenine => Anthranilate. L-Kynurenine + H2O <=> Anthranilate + L-Alanine (R00987, EC 3.7.1.3). Catalysed by kynureninase: CY96_12550.
* 3-Hydroxykynurenamine => 4,8-Dihydroxyquinoline. 3-Hydroxykynurenamine + Oxygen <=> 4,8-Dihydroxyquinoline + Ammonia + Hydrogen peroxide (R04907, EC 1.4.3.4). Catalysed by monoamine oxidase: CY96_08710, CY96_09165.
* 2-Oxoadipate => Glutaryl-CoA. 2-Oxoadipate + CoA + NAD+ <=> Glutaryl-CoA + CO2 + NADH + H+ (R01933, EC 1.2.1.-). Catalysed by dihydrolipoyl dehydrogenase: acoL (CY96_12630), CY96_19905, CY96_18930; 2-oxoglutarate dehydrogenase E2 component (dihydrolipoamide succinyltransferase): CY96_05480.
* Acetoacetyl-CoA => Acetyl-CoA. 2 Acetyl-CoA <=> CoA + Acetoacetyl-CoA (R00238, EC 2.3.1.9). Catalysed by acetyl-CoA C-acetyltransferase: CY96_19205, CY96_17120, CY96_25850.
* 5-Hydroxy-N-formylkynurenine => 5-Hydroxykynurenine. 5-Hydroxy-N-formylkynurenine + H2O <=> 5-Hydroxykynurenine + Formate (R04911, EC 3.5.1.9). Catalysed by arylformamidase: CY96_12545.
* 5-Hydroxykynurenamine => 4,6-Dihydroxyquinoline. 5-Hydroxykynurenamine + H2O + Oxygen <=> 4,6-Dihydroxyquinoline + Ammonia + Hydrogen peroxide + H2O (R04908, EC 1.4.3.4). Catalysed by monoamine oxidase: CY96_08710, CY96_09165.
* Serotonin => 5-Hydroxyindoleacetaldehyde. Serotonin + H2O + Oxygen <=> 5-Hydroxyindoleacetaldehyde + Ammonia + Hydrogen peroxide (R02908, EC 1.4.3.4). Catalysed by monoamine oxidase: CY96_08710, CY96_09165.
* 5-Hydroxyindoleacetaldehyde => 5-Hydroxyindoleacetate. 5-Hydroxyindoleacetaldehyde + NAD+ + H2O <=> 5-Hydroxyindoleacetate + H+ + NADH (R04903, EC 1.2.1.3). Catalysed by aldehyde dehydrogenase (NAD+): CY96_05595, CY96_12925, CY96_16765.
* Melatonin => 6-Hydroxymelatonin. Melatonin + [Reduced NADPH---hemoprotein reductase] + Oxygen <=> 6-Hydroxymelatonin + [Oxidized NADPH---hemoprotein reductase] + H2O (R03629, EC 1.14.14.1). Catalysed by cytochrome P450 / NADPH-cytochrome P450 reductase: CY96_14915.
* Tryptamine => Indole-3-acetaldehyde. Tryptamine + H2O + Oxygen <=> Indole-3-acetaldehyde + Ammonia + Hydrogen peroxide (R02173, EC 1.4.3.4). Catalysed by monoamine oxidase: CY96_08710, CY96_09165.
